NAD biosynthesis in Aeribacillus pallidus KCTC3564

Genome GCF_002243625.1 (Bacilli); 7 of 9 orthologous groups present.

- NadB, Aspartate oxidase (COG0029; EC 1.4.3.16): AP3564_RS19290 (WP_094246281.1, 513 aa)
- NadA, Quinolinate synthase (COG0379; EC 2.5.1.72): AP3564_RS19275 (WP_094246280.1, 370 aa)
- NadC, Nicotinate-nucleotide pyrophosphorylase (COG0157; EC 2.4.2.19): AP3564_RS19280 (WP_063387962.1, 281 aa)
- PncB, Nicotinate phosphoribosyltransferase (COG1488; EC 6.3.4.21): AP3564_RS04340 (WP_063389074.1, 488 aa)
- NadD, Nicotinate mononucleotide adenylyltransferase (COG1057; EC 2.7.7.18): AP3564_RS19010 (WP_066250550.1, 189 aa)
- NadE, NAD+ synthase (COG0171; EC 6.3.1.5): AP3564_RS19260 (WP_094246278.1, 246 aa)
- PncC, Nicotinamide mononucleotide deamidase (COG1546; EC 3.5.1.42): AP3564_RS16290 (WP_094246518.1, 417 aa)
Not found in this genome: NadR (COG1056), NadR3 (COG3172)
